Pathway: Pentose phosphate pathway - Leucobacter insecticola
KEGG pathway lins00030
Organism: Leucobacter insecticola (Prokaryotes > Bacteria > Actinomycetota > Leucobacter)
Derived from the reference map by orthology, which does not show that the pathway is active here.
Class: Metabolism > Carbohydrate metabolism

The pentose phosphate pathway is a process of glucose turnover that produces NADPH as reducing equivalents and pentoses as essential parts of nucleotides. There are two different phases in the pathway. One is irreversible oxidative phase in which glucose-6P is converted to ribulose-5P by oxidative decarboxylation, and NADPH is generated. The other is reversible non-oxidative phase in which phosphorylated sugars are interconverted to generate xylulose-5P, ribulose-5P, and ribose-5P. Phosphoribosyl pyrophosphate (PRPP) formed from ribose-5P is an activated compound used in the biosynthesis of histidine and purine/pyrimidine nucleotides. This pathway map also shows the Entner-Doudoroff pathway where 6-P-gluconate is dehydrated and then cleaved into pyruvate and glyceraldehyde-3P.

## Pentose phosphate pathway, non-oxidative phase, fructose-6P => ribose-5P (module M00007, partly present)
1) D-Fructose 6-phosphate + D-Glyceraldehyde 3-phosphate <=> D-Erythrose 4-phosphate + D-Xylulose 5-phosphate (R01067, EC 2.2.1.1). Catalysed by transketolase: G7067_08895.
2) D-Erythrose 4-phosphate + D-Fructose 6-phosphate <=> Sedoheptulose 7-phosphate + D-Glyceraldehyde 3-phosphate. Reaction R08575. No gene is listed for this step.
3) Sedoheptulose 7-phosphate + D-Glyceraldehyde 3-phosphate <=> D-Ribose 5-phosphate + D-Xylulose 5-phosphate (R01641, EC 2.2.1.1). Catalysed by transketolase: G7067_08895.
4) D-Xylulose 5-phosphate <=> D-Ribulose 5-phosphate. D-Ribulose 5-phosphate <=> D-Xylulose 5-phosphate (R01529, EC 5.1.3.1). Catalysed by ribulose-phosphate 3-epimerase: rpe (G7067_08240).
5) D-Ribulose 5-phosphate <=> D-Ribose 5-phosphate. D-Ribose 5-phosphate <=> D-Ribulose 5-phosphate (R01056, EC 5.3.1.6). Catalysed by ribose 5-phosphate isomerase B: G7067_10520.

## Formaldehyde assimilation, ribulose monophosphate pathway (module M00345, partly present)
1) D-Ribulose 5-phosphate + Formaldehyde <=> D-arabino-Hex-3-ulose 6-phosphate. Reaction R05338. No gene is listed for this step.
2) D-arabino-Hex-3-ulose 6-phosphate <=> D-Fructose 6-phosphate. Reaction R05339. No gene is listed for this step.
3) D-Fructose 6-phosphate => D-Fructose 1,6-bisphosphate. ATP + D-Fructose 6-phosphate <=> ADP + D-Fructose 1,6-bisphosphate (R00756, EC 2.7.1.11). Catalysed by ATP-dependent phosphofructokinase / diphosphate-dependent phosphofructokinase: G7067_05055.
4) D-Fructose 1,6-bisphosphate <=> D-Glyceraldehyde 3-phosphate. D-Fructose 1,6-bisphosphate <=> Glycerone phosphate + D-Glyceraldehyde 3-phosphate (R01068, EC 4.1.2.13). Catalysed by fructose-bisphosphate aldolase, class II: fbaA (G7067_13415).

## Further reactions
D-Ribose 5-phosphate <=> 5-Phospho-alpha-D-ribose 1-diphosphate. ATP + D-Ribose 5-phosphate <=> AMP + 5-Phospho-alpha-D-ribose 1-diphosphate (R01049, EC 2.7.6.1). Catalysed by ribose-phosphate pyrophosphokinase: G7067_12405.
D-Fructose 6-phosphate <=> D-Fructose 1,6-bisphosphate. Diphosphate + D-Fructose 6-phosphate <=> Orthophosphate + D-Fructose 1,6-bisphosphate (R00764, EC 2.7.1.90). Catalysed by ATP-dependent phosphofructokinase / diphosphate-dependent phosphofructokinase: G7067_05055.
D-Fructose 1,6-bisphosphate => D-Fructose 6-phosphate. D-Fructose 1,6-bisphosphate + H2O <=> D-Fructose 6-phosphate + Orthophosphate (R00762, EC 3.1.3.11). Catalysed by fructose-1,6-bisphosphatase II: glpX (G7067_13410).
D-Ribose <=> D-Ribose 5-phosphate. ATP + D-Ribose <=> ADP + D-Ribose 5-phosphate (R01051, EC 2.7.1.15). Catalysed by ribokinase: G7067_10830.
2-Deoxy-D-ribose 5-phosphate <=> D-Glyceraldehyde 3-phosphate. 2-Deoxy-D-ribose 5-phosphate <=> D-Glyceraldehyde 3-phosphate + Acetaldehyde (R01066, EC 4.1.2.4). Catalysed by deoxyribose-phosphate aldolase: G7067_07515.
Deoxyribose <=> 2-Deoxy-D-ribose 5-phosphate. 2-Deoxy-D-ribose 5-phosphate + ADP <=> Deoxyribose + ATP (R02750, EC 2.7.1.15). Catalysed by ribokinase: G7067_10830.

## Compounds on the reference map, across all species
Pyruvate; D-Glucose; D-Fructose 6-phosphate; D-Ribose 5-phosphate; D-Glyceraldehyde 3-phosphate; 5-Phospho-alpha-D-ribose 1-diphosphate; D-Ribose; 3-Phospho-D-glycerate; D-Glucono-1,5-lactone; D-Ribulose 5-phosphate; 2-Dehydro-3-deoxy-D-gluconate; beta-D-Glucose; D-Xylulose 5-phosphate; D-Gluconic acid; D-Glycerate; D-Erythrose 4-phosphate; 6-Phospho-D-gluconate; D-Fructose 1,6-bisphosphate; D-Glyceraldehyde; alpha-D-Ribose 1-phosphate; 2-Phospho-D-glycerate; alpha-D-Glucose 6-phosphate; 2-Deoxy-D-ribose 1-phosphate; 2-Deoxy-D-ribose 5-phosphate; D-Ribose 1,5-bisphosphate; beta-D-Glucose 6-phosphate; D-Ribulose 1,5-bisphosphate; 6-Phospho-2-dehydro-D-gluconate; D-Glucono-1,5-lactone 6-phosphate; Deoxyribose; Sedoheptulose; 2-Amino-2-deoxy-D-gluconate; 2-Dehydro-3-deoxy-6-phospho-D-gluconate; Sedoheptulose 7-phosphate; D-arabino-Hex-3-ulose 6-phosphate; 2-Keto-D-gluconic acid; D-Glucosaminate-6-phosphate

## Modules complete in this genome
PRPP biosynthesis, ribose-5P => PRPP (M00005)

## Related pathways
Glycolysis / Gluconeogenesis; Pentose and glucuronate interconversions; Galactose metabolism; Purine metabolism; Pyrimidine metabolism; Histidine metabolism; Glyoxylate and dicarboxylate metabolism; Vitamin B6 metabolism
